ARF3 targets
Solanum lycopersicum, PlantRegMap

Transcription factor gene: Solyc02g077560.2
Product: auxin response factor 3
Method: promoter scan with the factor's binding motif, no further support

Genes with the motif in their promoter (242):
ASH1, CyP, DEAD31, ERF-F6, GAD2, GAME17, HAM, IPT5, JJH1, PIP1-7, RAN1, rbcS1, Solyc00g010210.1, Solyc00g020970.1, Solyc00g020980.1, Solyc00g023710.1, Solyc00g025540.1, Solyc00g082550.1, Solyc00g095760.1, Solyc00g168200.1, Solyc00g188850.2, Solyc00g213960.1, Solyc01g006250.1, Solyc01g006780.2, Solyc01g006790.2,
Solyc01g008250.2, Solyc01g010450.1, Solyc01g010540.2, Solyc01g010580.2, Solyc01g010660.2, Solyc01g014360.1, Solyc01g014560.2, Solyc01g014570.1, Solyc01g014620.1, Solyc01g016670.1, Solyc01g044410.1, Solyc01g056640.1, Solyc01g056940.2, Solyc01g059940.2, Solyc01g066020.1, Solyc01g066120.1, Solyc01g066170.1, Solyc01g066180.1, Solyc01g067510.2, Solyc01g067600.2, Solyc01g067610.2, Solyc01g068190.2, Solyc01g080170.2, Solyc01g095890.2, Solyc01g096160.2,
Solyc01g099480.2, Solyc01g102930.1, Solyc01g106670.1, Solyc01g108920.2, Solyc01g111370.2, Solyc02g014100.1, Solyc02g021170.1, Solyc02g032350.1, Solyc02g032410.2, Solyc02g050120.1, Solyc02g061630.1, Solyc02g066820.1, Solyc02g068840.1, Solyc02g077260.2, Solyc02g077450.2, Solyc02g079100.2, Solyc02g080040.2, Solyc02g080050.1, Solyc02g080070.2, Solyc02g082280.2, Solyc02g084830.2, Solyc02g090590.1, Solyc02g091330.2, Solyc03g006340.2, Solyc03g043570.1,
Solyc03g044590.2, Solyc03g044870.1, Solyc03g053100.2, Solyc03g062690.1, Solyc03g096710.1, Solyc03g112830.2, Solyc03g116180.1, Solyc03g116380.2, Solyc03g116390.2, Solyc03g116400.2, Solyc03g117220.1, Solyc03g121030.1, Solyc03g121120.2, Solyc03g121380.2, Solyc04g005700.2, Solyc04g009100.1, Solyc04g010010.1, Solyc04g010080.2, Solyc04g014930.1, Solyc04g024410.1, Solyc04g045490.1, Solyc04g071710.2, Solyc04g076990.2, Solyc04g078310.2, Solyc04g082680.2,
Solyc04g082690.1, Solyc05g006300.1, Solyc05g008560.1, Solyc05g015490.2, Solyc05g017800.1, Solyc05g023690.1, Solyc05g024370.1, Solyc05g025830.1, Solyc05g032620.1, Solyc05g040090.1, Solyc05g043310.1, Solyc05g044510.1, Solyc05g044600.1, Solyc05g051790.2, Solyc05g051960.1, Solyc05g053040.2, Solyc06g005540.1, Solyc06g008900.2, Solyc06g010190.1, Solyc06g035500.1, Solyc06g043030.2, Solyc06g043280.1, Solyc06g048480.2, Solyc06g051240.1, Solyc06g064460.2,
Solyc06g065790.1, Solyc06g065980.2, Solyc06g066320.2, Solyc06g067970.1, Solyc06g068240.2, Solyc06g068650.2, Solyc06g069210.2, Solyc06g073640.2, Solyc06g074570.1, Solyc06g075600.2, Solyc06g083090.2, Solyc06g083720.1, Solyc07g005620.2, Solyc07g025410.1, Solyc07g041240.1, Solyc07g043450.1, Solyc07g049230.1, Solyc07g054030.1, Solyc07g056370.2, Solyc07g056430.2, Solyc07g063900.2, Solyc07g064130.1, Solyc08g006410.2, Solyc08g016710.1, Solyc08g022050.1,
Solyc08g023540.1, Solyc08g028660.1, Solyc08g047920.1, Solyc08g048240.2, Solyc08g061210.2, Solyc08g062970.1, Solyc08g065280.1, Solyc08g065550.1, Solyc08g065740.1, Solyc08g066950.2, Solyc08g067400.1, Solyc08g069160.2, Solyc08g074280.2, Solyc08g074810.1, Solyc08g075000.2, Solyc08g075440.2, Solyc08g077280.1, Solyc08g078090.1, Solyc08g078960.2, Solyc08g081050.2, Solyc08g081310.2, Solyc09g009710.2, Solyc09g010590.1, Solyc09g015310.1, Solyc09g018100.1,
Solyc09g018470.1, Solyc09g031610.2, Solyc09g057620.1, Solyc09g061720.2, Solyc09g064960.1, Solyc09g066200.1, Solyc09g072650.2, Solyc09g074870.2, Solyc09g089710.2, Solyc09g089940.1, Solyc09g090450.1, Solyc09g091950.1, Solyc09g092020.2, Solyc10g006570.2, Solyc10g007160.1, Solyc10g007170.1, Solyc10g007250.1, Solyc10g011800.1, Solyc10g012030.2, Solyc10g024300.1, Solyc10g036580.1, Solyc10g044530.1, Solyc10g044750.1, Solyc10g048110.1, Solyc10g049490.1,
Solyc10g049740.1, Solyc10g050100.1, Solyc10g062030.1, Solyc10g078520.1, Solyc10g083870.1, Solyc10g085440.1, Solyc10g085990.1, Solyc10g086740.1, Solyc11g007260.1, Solyc11g011510.1, Solyc11g018760.1, Solyc11g020980.1, Solyc11g027790.1, Solyc11g044250.1, Solyc11g044710.1, Solyc11g045300.1, Solyc11g050840.1, Solyc11g065330.1, Solyc11g066730.1, Solyc11g069590.1, Solyc11g069610.1, Solyc12g005480.1, Solyc12g006060.1, Solyc12g013940.1, Solyc12g017420.1,
Solyc12g017730.1, Solyc12g027820.1, Solyc12g037960.1, Solyc12g040670.1, Solyc12g040710.1, Solyc12g040860.1, Solyc12g042340.1, Solyc12g042430.1, Solyc12g044380.1, Solyc12g049360.1, Solyc12g056470.1, Solyc12g057080.1, Solyc12g070210.1, Solyc12g076300.1, Solyc12g098850.1, TFAM1, Xpo1
